CDP-diacylglycerol biosynthesis in Micromonospora humi

Class: Phospholipid metabolism. Proteins placed by automatic annotation (unreviewed entries).

Sub-pathway: CDP-diacylglycerol from sn-glycerol 3-phosphate
Step 3 of 3: phosphatidate cytidylyltransferase (EC 2.7.7.41). Genes: GA0070213_107345 (A0A1C5IYK3)
  a 1,2-diacyl-sn-glycero-3-phosphate + CTP + H(+) = a CDP-1,2-diacyl-sn-glycerol + diphosphate [RHEA:16229]
